KBase model GCF_000349945.1: Pyrimidine metabolism
Organism: Azoarcus sp. KH32C
30 reactions and 30 genes.
The model file names no subsystems; reactions are grouped by the subsystem or pathway that their identifiers have in BiGG, VMH, KEGG or MetaCyc, so a group may be only a fragment of its pathway.

reaction | equation | compartment | EC | gene rule | PMID
ATP:dCDP phosphotransferase | ATP + dCDP <=> ADP + dCTP | cytosol | 2.7.4.6 | AZKH_RS03960 | -
dCTP aminohydrolase | H2O + H+ + dCTP => NH3 + dUTP | cytosol | 3.5.4.13 | AZKH_RS06365 | -
ATP:dUDP phosphotransferase | ATP + dUDP <=> ADP + dUTP | cytosol | 2.7.4.6 | AZKH_RS03960 | -
dUTP nucleotidohydrolase | H2O + dUTP => PPi + 2 H+ + dUMP | cytosol | 3.6.1.19, 3.6.1.23 | AZKH_RS06025 | -
2'-Deoxyuridine 5'-monophosphate phosphohydrolase | H2O + dUMP => Phosphate + Deoxyuridine | cytosol | 3.1.3.5 | AZKH_RS06600 or AZKH_RS17480 | -
5,10-Methylenetetrahydrofolate:dUMP C-methyltransferase | 5-10-Methylenetetrahydrofolate + dUMP => dTMP + Dihydrofolate | cytosol | 2.1.1.45 | AZKH_RS06380 | -
Thymidylate 5'-phosphohydrolase | H2O + dTMP => Phosphate + Thymidine | cytosol | 3.1.3.35, 3.1.3.5 | AZKH_RS06600 | -
ATP:dTMP phosphotransferase | ATP + H+ + dTMP <=> ADP + dTDP | cytosol | 2.7.4.12, 2.7.4.13, 2.7.4.9 | AZKH_RS24790 and AZKH_RS14270 | -
ATP:dTDP phosphotransferase | ATP + dTDP <=> ADP + TTP | cytosol | 2.7.4.6 | AZKH_RS03960 | -
2'-Deoxycytidine 5'-monophosphate phosphohydrolase | H2O + dCMP => Phosphate + Deoxycytidine | cytosol | 3.1.3.-, 3.1.3.5 | AZKH_RS06600 | -
Orotidine-5'-phosphate:diphosphate phospho-alpha-D-ribosyl-transferase | PRPP + Orotate => PPi + H+ + Orotidylic acid | cytosol | 2.4.2.10 | AZKH_RS21560 | -
orotidine-5'-phosphate carboxy-lyase (UMP-forming) | H+ + Orotidylic acid => CO2 + UMP | cytosol | 4.1.1.23 | AZKH_RS21000 | -
Uridine 5'-monophosphate phosphohydrolase | H2O + UMP => Phosphate + Uridine | cytosol | 3.1.3.5 | AZKH_RS06600 | -
ATP:UMP phosphotransferase | ATP + H+ + UMP => ADP + UDP | cytosol | 2.7.4.14, 2.7.4.22, 2.7.4.4 | - | -
(S)-Dihydroorotate amidohydrolase | H2O + S-Dihydroorotate <=> H+ + N-Carbamoyl-L-aspartate | cytosol | 3.5.2.3 | AZKH_RS18520 and AZKH_RS19055 | -
Cytidine-5'-monophosphate phosphohydrolase | H2O + CMP => Phosphate + Cytidine | cytosol | 3.1.3.5, 3.1.3.91 | AZKH_RS06600 | -
uracil hydro-lyase (adding D-ribose 5-phosphate;pseudouridine-5'-phosphate-forming) | Uracil + ribose-5-phosphate => H2O + Pseudouridine 5'-phosphate | cytosol | 3.2.-.-, 4.2.1.70 | (AZKH_RS15385 and AZKH_RS11110 and AZKH_RS26125) or (AZKH_RS00210 and AZKH_RS14140 and AZKH_RS12645 and AZKH_RS15550 and AZKH_RS11085 and AZKH_RS00165 and AZKH_RS17405) | -
UMP:diphosphate phospho-alpha-D-ribosyltransferase | Uracil + PRPP => PPi + H+ + UMP | cytosol | 2.4.2.9 | AZKH_RS19045 | -
hydrogen-carbonate:L-glutamine amido-ligase (ADP-forming, carbamate-phosphorylating) | H2O + 2 ATP + L-Glutamine + H2CO3 => 2 ADP + Phosphate + L-Glutamate + 2 H+ + Carbamoylphosphate | cytosol | 6.3.5.5 | AZKH_RS15240 and AZKH_RS15245 | -
Carbamoyl-phosphate:L-aspartate carbamoyltransferase | L-Aspartate + Carbamoylphosphate => Phosphate + H+ + N-Carbamoyl-L-aspartate | cytosol | 2.1.3.2 | AZKH_RS19050 | -
5,6-Dihydrouracil amidohydrolase | H2O + Hydrouracil => H+ + 3-Ureidopropanoate | cytosol | 3.5.2.2 | AZKH_RS08595 | -
5,6-Dihydrothymine amidohydrolase | H2O + Dihydrothymine => H+ + 3-Ureidoisobutyrate | cytosol | 3.5.2.2 | AZKH_RS08595 | -
ATP:UDP phosphotransferase | ATP + UDP <=> ADP + UTP | cytosol | 2.7.4.6 | AZKH_RS03960 | -
UTP:L-glutamine amido-ligase (ADP-forming) | H2O + ATP + L-Glutamine + UTP => ADP + Phosphate + L-Glutamate + CTP + 2 H+ | cytosol | 6.3.4.2 | AZKH_RS10125 | -
UTP:ammonia ligase(ADP-forming) | ATP + NH3 + UTP <=> ADP + Phosphate + CTP + 2 H+ | cytosol | 6.3.4.2 | AZKH_RS10125 | -
CTP aminohydrolase | H2O + CTP + H+ => NH3 + UTP | cytosol | 3.5.4.13 | AZKH_RS06365 | -
ATP:CDP phosphotransferase | ATP + CDP <=> ADP + CTP | cytosol | 2.7.4.6 | AZKH_RS03960 | -
2'-Deoxyuridine 5'-triphosphate:oxydized-thioredoxin 2'-oxidoreductase | CTP + trdrd => H2O + dCTP + trdox | cytosol | 1.17.4.2 | - | -
NADPH:oxidized-thioredoxin oxidoreductase | NADPH + H+ + trdox <=> NADP + trdrd | cytosol | 1.6.4.5, 1.8.1.9 | AZKH_RS08815 and AZKH_RS15805 | -
ATP:CMP phosphotransferase | ATP + CMP + H+ => ADP + CDP | cytosol | 2.7.4.14, 2.7.4.25 | - | -

Genes: AZKH_RS03960, AZKH_RS06600, AZKH_RS21000, AZKH_RS21560, AZKH_RS18520, AZKH_RS19055, AZKH_RS15385, AZKH_RS11110, AZKH_RS26125, AZKH_RS00210, AZKH_RS14140, AZKH_RS12645, AZKH_RS15550, AZKH_RS11085, AZKH_RS00165, AZKH_RS17405, AZKH_RS19045, AZKH_RS10125, AZKH_RS19050, AZKH_RS06365, AZKH_RS15240, AZKH_RS15245, AZKH_RS08595, AZKH_RS17480, AZKH_RS06025, AZKH_RS24790, AZKH_RS14270, AZKH_RS08815, AZKH_RS15805, AZKH_RS06380